Organism: Oryza sativa Kitaake
Source: MapMan bin assignment (PLAZA 5.0)

Genes assigned to this bin (1):
- OsKitaake05g125600

MapMan bin: Photosynthesis > photophosphorylation > chlororespiration > NADH dehydrogenase-like (NDH) complex > subcomplex A > component NdhL
Identifier: 1.1.8.1.2.5
Parent bin: Photosynthesis > photophosphorylation > chlororespiration > NADH dehydrogenase-like (NDH) complex > subcomplex A
